A KEGG organism pathway
Organism: Lentibacillus sp. CBA3610 (Prokaryotes > Bacteria > Bacilli > Lentibacillus)
Projected from a reference pathway through KEGG orthologs, so not all of it need apply to this organism.
Only part of this genome's gene assignments is listed here.

Reaction sequence 1 (genes listed for only part of it):
1) GTP => (8S)-3',8-Cyclo-7,8-dihydroguanosine 5'-triphosphate. GTP + S-Adenosyl-L-methionine + Reduced acceptor <=> (8S)-3',8-Cyclo-7,8-dihydroguanosine 5'-triphosphate + 5'-Deoxyadenosine + L-Methionine + Acceptor (R09394, EC 4.1.99.22). Catalysed by GTP 3',8-cyclase: moaA (Len3610_03950).
2) (8S)-3',8-Cyclo-7,8-dihydroguanosine 5'-triphosphate => Precursor Z. (8S)-3',8-Cyclo-7,8-dihydroguanosine 5'-triphosphate + H2O <=> Precursor Z + Diphosphate (R11372, EC 4.6.1.17). Catalysed by cyclic pyranopterin monophosphate synthase: moaC (Len3610_18230).
3) Precursor Z => Molybdopterin. Precursor Z + 2 Thiocarboxy-[sulfur-carrier protein] <=> Molybdopterin + 2 Sulfur-carrier protein (R09395, EC 2.8.1.12). Catalysed by molybdopterin synthase catalytic subunit: Len3610_02185.
4) Molybdopterin => Adenylated molybdopterin. ATP + Molybdopterin <=> Diphosphate + Adenylated molybdopterin (R09726, EC 2.7.7.75). Catalysed by molybdopterin adenylyltransferase: Len3610_08800.
5) Adenylated molybdopterin => Molybdoenzyme molybdenum cofactor. Reaction R09735.

Further reactions:
- 7,8-Dihydroneopterin 3'-triphosphate => 7,8-Dihydroneopterin. 7,8-Dihydroneopterin 3'-triphosphate + 3 H2O <=> 7,8-Dihydroneopterin + 3 Orthophosphate (R04620, EC 3.1.3.1). Catalysed by alkaline phosphatase: Len3610_11760.
- 7,8-Dihydroneopterin => 6-(Hydroxymethyl)-7,8-dihydropterin. 7,8-Dihydroneopterin <=> Glycolaldehyde + 6-(Hydroxymethyl)-7,8-dihydropterin (R03504, EC 4.1.2.25). Catalysed by 7,8-dihydroneopterin aldolase/epimerase/oxygenase: folB (Len3610_16165).
- 6-(Hydroxymethyl)-7,8-dihydropterin => 6-Hydroxymethyl-7,8-dihydropterin diphosphate. ATP + 6-(Hydroxymethyl)-7,8-dihydropterin <=> AMP + 6-Hydroxymethyl-7,8-dihydropterin diphosphate (R03503, EC 2.7.6.3). Catalysed by 2-amino-4-hydroxy-6-hydroxymethyldihydropteridine diphosphokinase: folK (Len3610_16170).
- 6-(Hydroxymethyl)-7,8-dihydropterin => Dihydropteroate. 6-(Hydroxymethyl)-7,8-dihydropterin + 4-Aminobenzoate <=> Dihydropteroate + H2O (R03066, EC 2.5.1.15). Catalysed by dihydropteroate synthase: folP (Len3610_16160).
- 6-Hydroxymethyl-7,8-dihydropterin diphosphate => Dihydropteroate. 6-Hydroxymethyl-7,8-dihydropterin diphosphate + 4-Aminobenzoate <=> Diphosphate + Dihydropteroate (R03067, EC 2.5.1.15). Catalysed by dihydropteroate synthase: folP.
- GTP => 2,5-Diamino-6-(5-phospho-D-ribosylamino)pyrimidin-4(3H)-one. GTP + 4 H2O <=> Formate + 2,5-Diamino-6-(5-phospho-D-ribosylamino)pyrimidin-4(3H)-one + 2 Orthophosphate (R00425, EC 3.5.4.25). Catalysed by 3,4-dihydroxy 2-butanone 4-phosphate synthase / GTP cyclohydrolase II: Len3610_19935.
- 7-Cyano-7-carbaguanine => 7-Aminomethyl-7-carbaguanine. 7-Aminomethyl-7-carbaguanine + 2 NADP+ <=> 7-Cyano-7-carbaguanine + 2 NADPH + 2 H+ (R07605, EC 1.7.1.13). Catalysed by 7-cyano-7-deazaguanine reductase: queF (Len3610_11205).
- 7,8-Dihydroneopterin => 7,8-Dihydroxanthopterin. 7,8-Dihydroneopterin + Oxygen <=> 7,8-Dihydroxanthopterin + Formate + Glycolaldehyde (R11037, EC 1.13.11.81). Catalysed by 7,8-dihydroneopterin aldolase/epimerase/oxygenase: folB.
- 7,8-Dihydroneopterin <=> 7,8-Dihydromonapterin (R11073, EC 5.1.99.8). Catalysed by 7,8-dihydroneopterin aldolase/epimerase/oxygenase: folB.
- 4a-Hydroxytetrahydrobiopterin => Dihydrobiopterin. 4a-Hydroxytetrahydrobiopterin <=> Dihydrobiopterin + H2O (R04734, EC 4.2.1.96). Catalysed by 4a-hydroxytetrahydrobiopterin dehydratase: Len3610_15520.

Name of this pathway: Folate biosynthesis - Lentibacillus sp. CBA3610
KEGG pathway lex00790
Class: Metabolism > Metabolism of cofactors and vitamins
